Flavonoid biosynthesis - Cicer arietinum (chickpea)
KEGG pathway cam00941
Organism: Cicer arietinum (chickpea) (Eukaryotes > Plants > Eudicots > Pea family)
Derived from the reference map by orthology, which does not show that the pathway is active here.
Class: Metabolism > Biosynthesis of other secondary metabolites

[Flavonoid biosynthesis, naringenin => pelargonidin (module M00138, complete in this genome)]
1) Naringenin => Dihydrokaempferol. Naringenin + 2-Oxoglutarate + Oxygen <=> Dihydrokaempferol + Succinate + CO2 (R02444, EC 1.14.11.9). Catalysed by naringenin 3-dioxygenase: 101492596, 101492925, 101501974.
2) Dihydrokaempferol => cis-3,4-Leucopelargonidin. cis-3,4-Leucopelargonidin + NADP+ <=> Dihydrokaempferol + NADPH + H+ (R03123, EC 1.1.1.219). Catalysed by bifunctional dihydroflavonol 4-reductase/flavanone 4-reductase: 101491984, 101492767.
3) cis-3,4-Leucopelargonidin => Pelargonidin. cis-3,4-Leucopelargonidin + 2-Oxoglutarate + Oxygen <=> Pelargonidin + Succinate + CO2 + 2 H2O (R04276, EC 1.14.20.4). Catalysed by anthocyanidin synthase: 101511289.

[Flavanone biosynthesis, p-coumaroyl-CoA => liquiritigenin (module M00940, complete in this genome)]
1) p-Coumaroyl-CoA => Isoliquiritigenin. p-Coumaroyl-CoA + 3 Malonyl-CoA + NADPH + H+ <=> Isoliquiritigenin + 4 CoA + 3 CO2 + NADP+ + H2O (R06568, EC 2.3.1.170). Catalysed by chalcone synthase: 101489106, 101503025, CHS (101503349), 101513808, 101514543, 105852659; chalcone reductase: 101493536, 101493855, 101498748, 101500008, 101513338, 101513663, 101513992.
2) Isoliquiritigenin <=> Liquiritigenin (R06556, EC 5.5.1.6). Catalysed by chalcone isomerase: 101500746, 101501059, 101501370, 101508569.

[Further reactions]
Naringenin => Eriodictyol. Naringenin + [Reduced NADPH---hemoprotein reductase] + Oxygen <=> Eriodictyol + [Oxidized NADPH---hemoprotein reductase] + H2O (R02442, EC 1.14.14.81, 1.14.14.82). Catalysed by flavonoid 3'-monooxygenase: 101507543, 101510693; flavonoid 3',5'-hydroxylase: 101503703.
Luteolin => Tricetin. Luteolin + [Reduced NADPH---hemoprotein reductase] + Oxygen <=> Tricetin + [Oxidized NADPH---hemoprotein reductase] + H2O (R10260, EC 1.14.14.81). Catalysed by flavonoid 3',5'-hydroxylase: 101503703.
Eriodictyol => Taxifolin. Eriodictyol + 2-Oxoglutarate + Oxygen <=> Taxifolin + Succinate + CO2 (R03640, EC 1.14.11.9). Catalysed by naringenin 3-dioxygenase: 101492596, 101492925, 101501974.
Taxifolin => Quercetin. Taxifolin + 2-Oxoglutarate + Oxygen <=> Quercetin + Succinate + CO2 + H2O (R02160, EC 1.14.20.6). Catalysed by flavonol synthase: 101504604, 101509377.
Quercetin => Myricetin. Quercetin + [Reduced NADPH---hemoprotein reductase] + Oxygen <=> Myricetin + [Oxidized NADPH---hemoprotein reductase] + H2O (R10258, EC 1.14.14.81). Catalysed by flavonoid 3',5'-hydroxylase: 101503703.
Taxifolin => Leucocyanidin. Leucocyanidin + NADP+ <=> Taxifolin + NADPH + H+ (R03636, EC 1.1.1.219). Catalysed by bifunctional dihydroflavonol 4-reductase/flavanone 4-reductase: 101491984, 101492767.
Leucocyanidin => Cyanidin. Cyanidin + Succinate + CO2 + 2 H2O <=> Leucocyanidin + 2-Oxoglutarate + Oxygen + H+ (R05036, EC 1.14.20.4). Catalysed by anthocyanidin synthase: 101511289.
Cyanidin => (-)-Epicatechin. (-)-Epicatechin + 2 NADP+ <=> Cyanidin + 2 NADPH + H+ (R06542, EC 1.3.1.77). Catalysed by anthocyanidin reductase: 101494604.
Leucocyanidin => Taxifolin. Leucocyanidin + 2-Oxoglutarate + Oxygen <=> Taxifolin + Succinate + CO2 + H2O (R05723, EC 1.14.20.4). Catalysed by anthocyanidin synthase: 101511289.
Taxifolin => Dihydromyricetin. Taxifolin + [Reduced NADPH---hemoprotein reductase] + Oxygen <=> Dihydromyricetin + [Oxidized NADPH---hemoprotein reductase] + H2O (R03639, EC 1.14.14.81). Catalysed by flavonoid 3',5'-hydroxylase: 101503703.
Dihydromyricetin => Leucodelphinidin. Leucodelphinidin + NADP+ <=> Dihydromyricetin + NADPH + H+ (R05038, EC 1.1.1.219). Catalysed by bifunctional dihydroflavonol 4-reductase/flavanone 4-reductase: 101491984, 101492767.
Leucodelphinidin => Delphinidin. Delphinidin + Succinate + CO2 + 2 H2O <=> Leucodelphinidin + 2-Oxoglutarate + Oxygen + H+ (R05037, EC 1.14.20.4). Catalysed by anthocyanidin synthase: 101511289.
Delphinidin => (-)-Epigallocatechin. (-)-Epigallocatechin + 2 NADP+ <=> Delphinidin + 2 NADPH + H+ (R06543, EC 1.3.1.77). Catalysed by anthocyanidin reductase: 101494604.
Leucodelphinidin => (+)-Gallocatechin. Leucodelphinidin + NADPH + H+ <=> (+)-Gallocatechin + NADP+ + H2O (R06533, EC 1.17.1.3). Catalysed by leucoanthocyanidin reductase: 101493305.
Dihydromyricetin => Myricetin. Dihydromyricetin + 2-Oxoglutarate + Oxygen <=> Myricetin + Succinate + CO2 + H2O (R06539, EC 1.14.20.6). Catalysed by flavonol synthase: 101504604, 101509377.
Leucocyanidin => (+)-Catechin. Leucocyanidin + NADPH + H+ <=> (+)-Catechin + NADP+ + H2O (R06532, EC 1.17.1.3). Catalysed by leucoanthocyanidin reductase: 101493305.
Eriodictyol => Luteoforol. Luteoforol + NADP+ <=> Eriodictyol + NADPH + H+ (R04901, EC 1.1.1.234). Catalysed by bifunctional dihydroflavonol 4-reductase/flavanone 4-reductase: 101491984, 101492767.
Eriodictyol => Pentahydroxyflavanone. Eriodictyol + [Reduced NADPH---hemoprotein reductase] + Oxygen <=> Pentahydroxyflavanone + [Oxidized NADPH---hemoprotein reductase] + H2O (R04902, EC 1.14.14.81). Catalysed by flavonoid 3',5'-hydroxylase: 101503703.
Pentahydroxyflavanone => Dihydromyricetin. Pentahydroxyflavanone + 2-Oxoglutarate + Oxygen <=> Dihydromyricetin + Succinate + CO2 (R05039, EC 1.14.11.9). Catalysed by naringenin 3-dioxygenase: 101492596, 101492925, 101501974.
Eriodictyol => Luteolin. Eriodictyol + [Reduced NADPH---hemoprotein reductase] + Oxygen <=> Luteolin + [Oxidized NADPH---hemoprotein reductase] + 2 H2O (R12279, EC 1.14.19.76). Catalysed by flavone synthase II: 101511254.
Apigenin => Luteolin. Apigenin + [Reduced NADPH---hemoprotein reductase] + Oxygen <=> Luteolin + [Oxidized NADPH---hemoprotein reductase] + H2O (R06537, EC 1.14.14.81, 1.14.14.82). Catalysed by flavonoid 3'-monooxygenase: 101507543, 101510693; flavonoid 3',5'-hydroxylase: 101503703.
Naringenin => Apiforol. Naringenin + NADPH + H+ <=> Apiforol + NADP+ (R06610, EC 1.1.1.234). Catalysed by bifunctional dihydroflavonol 4-reductase/flavanone 4-reductase: 101491984, 101492767.
Naringenin => Apigenin. Naringenin + [Reduced NADPH---hemoprotein reductase] + Oxygen <=> Apigenin + [Oxidized NADPH---hemoprotein reductase] + 2 H2O (R12278, EC 1.14.19.76). Catalysed by flavone synthase II: 101511254.
Dihydrokaempferol => Taxifolin. Dihydrokaempferol + [Reduced NADPH---hemoprotein reductase] + Oxygen <=> Taxifolin + [Oxidized NADPH---hemoprotein reductase] + H2O (R03124, EC 1.14.14.81, 1.14.14.82). Catalysed by flavonoid 3'-monooxygenase: 101507543, 101510693; flavonoid 3',5'-hydroxylase: 101503703.
Dihydrokaempferol => Kaempferol. Dihydrokaempferol + 2-Oxoglutarate + Oxygen <=> Kaempferol + Succinate + CO2 + H2O (R03126, EC 1.14.20.6). Catalysed by flavonol synthase: 101504604, 101509377.
Kaempferol => Quercetin. Kaempferol + [Reduced NADPH---hemoprotein reductase] + Oxygen <=> Quercetin + [Oxidized NADPH---hemoprotein reductase] + H2O (R06538, EC 1.14.14.81, 1.14.14.82). Catalysed by flavonoid 3'-monooxygenase: 101507543, 101510693; flavonoid 3',5'-hydroxylase: 101503703.
cis-3,4-Leucopelargonidin => Dihydrokaempferol. cis-3,4-Leucopelargonidin + 2-Oxoglutarate + Oxygen <=> Dihydrokaempferol + Succinate + CO2 + H2O (R06540, EC 1.14.20.4). Catalysed by anthocyanidin synthase: 101511289.
cis-3,4-Leucopelargonidin => Afzelechin. cis-3,4-Leucopelargonidin + NADPH + H+ <=> Afzelechin + NADP+ + H2O (R06615, EC 1.17.1.3). Catalysed by leucoanthocyanidin reductase: 101493305.
Pelargonidin => (-)-Epiafzelechin. (-)-Epiafzelechin + 2 NADP+ <=> Pelargonidin + 2 NADPH + H+ (R06541, EC 1.3.1.77). Catalysed by anthocyanidin reductase: 101494604.
p-Coumaroyl-CoA => Naringenin chalcone. p-Coumaroyl-CoA + 3 Malonyl-CoA <=> Naringenin chalcone + 4 CoA + 3 CO2 (R01613, EC 2.3.1.74). Catalysed by chalcone synthase: 101489106, 101503025, CHS, 101513808, 101514543, 105852659.
Naringenin chalcone => Naringenin. Naringenin <=> Naringenin chalcone (R02446, EC 5.5.1.6). Catalysed by chalcone isomerase: 101500746, 101501059, 101501370, 101508569.
p-Coumaroyl-CoA => 4-Coumaroylshikimate. p-Coumaroyl-CoA + Shikimate <=> CoA + 4-Coumaroylshikimate (R02416, EC 2.3.1.133). Catalysed by shikimate O-hydroxycinnamoyltransferase: 101491248, 101496291, 101501844, 101502383, 101502444, 101504101, 101510481, 101513347, 101513669.
4-Coumaroylshikimate => 5-O-Caffeoylshikimic acid. 4-Coumaroylshikimate + [Reduced NADPH---hemoprotein reductase] + Oxygen <=> 5-O-Caffeoylshikimic acid + [Oxidized NADPH---hemoprotein reductase] + H2O (R06582, EC 1.14.14.96). Catalysed by 5-O-(4-coumaroyl)-D-quinate 3'-monooxygenase: 101502624.
5-O-Caffeoylshikimic acid => Caffeoyl-CoA. 5-O-Caffeoylshikimic acid + CoA <=> Caffeoyl-CoA + Shikimate (R07433, EC 2.3.1.133). Catalysed by shikimate O-hydroxycinnamoyltransferase: 101491248, 101496291, 101501844, 101502383, 101502444, 101504101, 101510481, 101513347, 101513669.
Caffeoyl-CoA => Feruloyl-CoA. S-Adenosyl-L-methionine + Caffeoyl-CoA <=> S-Adenosyl-L-homocysteine + Feruloyl-CoA (R01942, EC 2.1.1.104). Catalysed by caffeoyl-CoA O-methyltransferase: 101497099, 101500474, 101501346, 101508155, 101511458.
Feruloyl-CoA => Homoeriodictyol chalcone. Feruloyl-CoA + 3 Malonyl-CoA <=> Homoeriodictyol chalcone + 4 CoA + 3 CO2 (R07989, EC 2.3.1.74). Catalysed by chalcone synthase: 101489106, 101503025, CHS, 101513808, 101514543, 105852659.
Caffeoyl-CoA => Eriodictyol chalcone. Caffeoyl-CoA + 3 Malonyl-CoA <=> Eriodictyol chalcone + 4 CoA + 3 CO2 (R07988, EC 2.3.1.74). Catalysed by chalcone synthase: 101489106, 101503025, CHS, 101513808, 101514543, 105852659.
p-Coumaroyl-CoA => p-Coumaroyl quinic acid. p-Coumaroyl-CoA + Quinate <=> CoA + p-Coumaroyl quinic acid (R07432, EC 2.3.1.133). Catalysed by shikimate O-hydroxycinnamoyltransferase: 101491248, 101496291, 101501844, 101502383, 101502444, 101504101, 101510481, 101513347, 101513669.
p-Coumaroyl quinic acid => Chlorogenate. p-Coumaroyl quinic acid + [Reduced NADPH---hemoprotein reductase] + Oxygen <=> Chlorogenate + [Oxidized NADPH---hemoprotein reductase] + H2O (R04342, EC 1.14.14.96). Catalysed by 5-O-(4-coumaroyl)-D-quinate 3'-monooxygenase: 101502624.
Chlorogenate => Caffeoyl-CoA. Caffeoyl-CoA + Quinate <=> CoA + Chlorogenate (R01945, EC 2.3.1.133). Catalysed by shikimate O-hydroxycinnamoyltransferase: 101491248, 101496291, 101501844, 101502383, 101502444, 101504101, 101510481, 101513347, 101513669.
Dihydro-4-coumaroyl-CoA => Phloretin. Dihydro-4-coumaroyl-CoA + 3 Malonyl-CoA <=> Phloretin + 4 CoA + 3 CO2 (R12117, EC 2.3.1.74). Catalysed by chalcone synthase: 101489106, 101503025, CHS, 101513808, 101514543, 105852659.
Phloretin => Phlorizin. UDP-glucose + Phloretin <=> UDP + Phlorizin (R12088, EC 2.4.1.357). Catalysed by phlorizin synthase: UGT88F9 (101490930), 101511986.
Butein <=> Butin (R07995, EC 5.5.1.6). Catalysed by chalcone isomerase: 101500746, 101501059, 101501370, 101508569.
Butin => Fustin. Butin + 2-Oxoglutarate + Oxygen <=> Fustin + Succinate + CO2 (R07997, EC 1.14.11.9). Catalysed by naringenin 3-dioxygenase: 101492596, 101492925, 101501974.
Fustin => Fisetinidol-4beta-ol. Fisetinidol-4beta-ol + NADP+ <=> Fustin + NADPH + H+ (R07999, EC 1.1.1.219). Catalysed by bifunctional dihydroflavonol 4-reductase/flavanone 4-reductase: 101491984, 101492767.
Liquiritigenin => Garbanzol. Liquiritigenin + 2-Oxoglutarate + Oxygen <=> Garbanzol + Succinate + CO2 (R07996, EC 1.14.11.9). Catalysed by naringenin 3-dioxygenase: 101492596, 101492925, 101501974.
Garbanzol => 5-Deoxyleucopelargonidin. 5-Deoxyleucopelargonidin + NADP+ <=> Garbanzol + NADPH + H+ (R07998, EC 1.1.1.219). Catalysed by bifunctional dihydroflavonol 4-reductase/flavanone 4-reductase: 101491984, 101492767.
Garbanzol => Fustin. Garbanzol + [Reduced NADPH---hemoprotein reductase] + Oxygen <=> Fustin + [Oxidized NADPH---hemoprotein reductase] + H2O (R08032, EC 1.14.14.82). Catalysed by flavonoid 3'-monooxygenase: 101507543, 101510693.
Liquiritigenin => Butin. Liquiritigenin + [Reduced NADPH---hemoprotein reductase] + Oxygen <=> Butin + [Oxidized NADPH---hemoprotein reductase] + H2O (R08002, EC 1.14.14.82). Catalysed by flavonoid 3'-monooxygenase: 101507543, 101510693.
Liquiritigenin => 7,4'-Dihydroxyflavone. Liquiritigenin + [Reduced NADPH---hemoprotein reductase] + Oxygen <=> 7,4'-Dihydroxyflavone + [Oxidized NADPH---hemoprotein reductase] + 2 H2O (R12277, EC 1.14.19.76). Catalysed by flavone synthase II: 101511254.
Cinnamoyl-CoA => Pinocembrin chalcone. Cinnamoyl-CoA + 3 Malonyl-CoA <=> Pinocembrin chalcone + 4 CoA + 3 CO2 (R07987, EC 2.3.1.74). Catalysed by chalcone synthase: 101489106, 101503025, CHS, 101513808, 101514543, 105852659.
Pinocembrin chalcone <=> Pinocembrin (R07990, EC 5.5.1.6). Catalysed by chalcone isomerase: 101500746, 101501059, 101501370, 101508569.
Pinocembrin => Pinobanksin. Pinocembrin + 2-Oxoglutarate + Oxygen <=> Pinobanksin + Succinate + CO2 (R07993, EC 1.14.11.9). Catalysed by naringenin 3-dioxygenase: 101492596, 101492925, 101501974.
Pinobanksin => Galangin. Pinobanksin + 2-Oxoglutarate + Oxygen <=> Galangin + Succinate + CO2 + H2O (R08082, EC 1.14.20.6). Catalysed by flavonol synthase: 101504604, 101509377.
Cinnamoyl-CoA => p-Coumaroyl-CoA. Cinnamoyl-CoA + [Reduced NADPH---hemoprotein reductase] + Oxygen <=> p-Coumaroyl-CoA + [Oxidized NADPH---hemoprotein reductase] + H2O (R08815, EC 1.14.14.91). Catalysed by trans-cinnamate 4-monooxygenase: CYP73 (101492721), 101503511, 101507607.

[Modules complete in this genome]
Flavanone biosynthesis, phenylalanine => naringenin (M00137)
Flavonoid biosynthesis, naringenin => pelargonidin (M00138)
Flavanone biosynthesis, p-coumaroyl-CoA => liquiritigenin (M00940)
